Organism: Actinidia rufa. Proteins placed by automatic annotation (unreviewed entries).

Member: prostaglandin-E synthase (EC 5.3.99.3). Genes: Acr_00g0026920 (A0A7J0DF55), Acr_21g0010470 (A0A7J0GI87)
  prostaglandin H2 = prostaglandin E2 [RHEA:12893]
  prostaglandin H2 = (12S)-hydroxy-(5Z,8E,10E)-heptadecatrienoate + malonaldehyde [RHEA:48644]

Pathway: prostaglandin biosynthesis (lipid metabolism) in Actinidia rufa.
